One subsystem of AGORA2 Enterobacter ludwigii UW5, a genome-scale metabolic model of Enterobacter ludwigii UW5, version 2.01: 23 reactions and 20 genes.

reaction | equation | compartment | EC | gene rule | PMID
Carbamoyl-Phosphate Synthase (Glutamine-Hydrolysing) | 2 ATP + L-glutamine + H2O + Bicarbonate => 2 ADP + Carbamoyl phosphate + L-glutamate + 2 H+ + phosphate | cytosol | 6.3.5.5 | Enterobacter_ludwigii_UW5__.RAST.CDS.1060 and Enterobacter_ludwigii_UW5__.RAST.CDS.1061 | -
aspartate carbamoyltransferase | L-aspartate + Carbamoyl phosphate => N-Carbamoyl-L-aspartate + H+ + phosphate | cytosol | 2.1.3.2 | Enterobacter_ludwigii_UW5__.RAST.CDS.873 or Enterobacter_ludwigii_UW5__.RAST.CDS.872 | -
Dihydroorotase | (S)-dihydroorotate + H2O <=> N-Carbamoyl-L-aspartate + H+ | cytosol | 3.5.2.3 | Enterobacter_ludwigii_UW5__.RAST.CDS.2118 | -
CTP Synthase (Glutamine) | ATP + L-glutamine + H2O + UTP => ADP + CTP + L-glutamate + 2 H+ + phosphate | cytosol | 6.3.4.2 | Enterobacter_ludwigii_UW5__.RAST.CDS.4105 or Enterobacter_ludwigii_UW5__.RAST.CDS.2267 | -
dihydoorotic acid dehydrogenase (quinone8) | (S)-dihydroorotate + Ubiquinone-8 => Orotate + Ubiquinol-8 | cytosol | 1.3.5.2 | Enterobacter_ludwigii_UW5__.RAST.CDS.1970 | -
Orotidine-5-phosphate pyrophosphate phosphoribosyltransferase | Orotate + 5-Phospho-alpha-D-ribose 1-diphosphate => Orotidine 5-phosphate + Diphosphate | cytosol | 2.4.2.10 | Enterobacter_ludwigii_UW5__.RAST.CDS.502 | -
Orotidine-5-Phosphate Decarboxylase | H+ + Orotidine 5-phosphate => CO2 + UMP | cytosol | 4.1.1.23 | Enterobacter_ludwigii_UW5__.RAST.CDS.2941 | -
dihydroorotic acid (menaquinone-8) | (S)-dihydroorotate + Menaquinone 8 => Menaquinol 8 + Orotate | cytosol | 1.3.5.2 | Enterobacter_ludwigii_UW5__.RAST.CDS.1970 | -
Uridine Kinase (ATP:Uridine) | ATP + Uridine => ADP + H+ + UMP | cytosol | 2.7.1.213, 2.7.1.48 | Enterobacter_ludwigii_UW5__.RAST.CDS.3513 | -
cytidine kinase (dCTP:Cytidine) | Cytidine + dCTP => CMP + dCDP + H+ | cytosol | 2.7.1.48 | Enterobacter_ludwigii_UW5__.RAST.CDS.3513 | -
cytidine kinase (dUTP:Cytidine) | Cytidine + dUTP => CMP + dUDP + H+ | cytosol | 2.7.1.48 | Enterobacter_ludwigii_UW5__.RAST.CDS.3513 | -
cytidine kinase (dATP:Cytidine) | Cytidine + dATP => CMP + dADP + H+ | cytosol | 2.7.1.48 | Enterobacter_ludwigii_UW5__.RAST.CDS.3513 | -
cytidine kinase (dGTP:Cytidine) | Cytidine + dGTP => CMP + dGDP + H+ | cytosol | 2.7.1.48 | Enterobacter_ludwigii_UW5__.RAST.CDS.3513 | -
cytidine kinase (dTTP:Cytidine) | Cytidine + dTTP => CMP + dTDP + H+ | cytosol | 2.7.1.48 | Enterobacter_ludwigii_UW5__.RAST.CDS.3513 | -
uridine kinase (GTP:Uridine) | GTP + Uridine => GDP + H+ + UMP | cytosol | 2.7.1.48 | Enterobacter_ludwigii_UW5__.RAST.CDS.3513 | -
uridine kinase (ITP:Uridine) | ITP(3-) + Uridine => H+ + IDP(3-) + UMP | cytosol | 2.7.1.48 | Enterobacter_ludwigii_UW5__.RAST.CDS.3513 | -
uridine kinase (UTP:Uridine) | Uridine + UTP => H+ + UDP + UMP | cytosol | 2.7.1.48 | Enterobacter_ludwigii_UW5__.RAST.CDS.3513 | -
uridine kinase (dCTP:Uridine) | dCTP + Uridine => dCDP + H+ + UMP | cytosol | 2.7.1.48 | Enterobacter_ludwigii_UW5__.RAST.CDS.3513 | -
uridine kinase (dUTP:Uridine) | dUTP + Uridine => dUDP + H+ + UMP | cytosol | 2.7.1.48 | Enterobacter_ludwigii_UW5__.RAST.CDS.3513 | -
uridine kinase (dATP:Uridine) | dATP + Uridine => dADP + H+ + UMP | cytosol | 2.7.1.48 | Enterobacter_ludwigii_UW5__.RAST.CDS.3513 | -
uridine kinase (dGTP:Uridine) | dGTP + Uridine => dGDP + H+ + UMP | cytosol | 2.7.1.48 | Enterobacter_ludwigii_UW5__.RAST.CDS.3513 | -
uridine kinase (dTTP:Uridine) | dTTP + Uridine => dTDP + H+ + UMP | cytosol | 2.7.1.48 | Enterobacter_ludwigii_UW5__.RAST.CDS.3513 | -
yUMP synthetase | alpha-D-Ribose 5-phosphate + uracil <=> H2O + Pseudouridine 5-phosphate | cytosol | 4.2.1.70 | (Enterobacter_ludwigii_UW5__.RAST.CDS.4504 and Enterobacter_ludwigii_UW5__.RAST.CDS.3719) or (Enterobacter_ludwigii_UW5__.RAST.CDS.2143 and Enterobacter_ludwigii_UW5__.RAST.CDS.3919 and Enterobacter_ludwigii_UW5__.RAST.CDS.3617 and (Enterobacter_ludwigii_UW5__.RAST.CDS.1073 or Enterobacter_ludwigii_UW5__.RAST.CDS.2639) and Enterobacter_ludwigii_UW5__.RAST.CDS.2956 and Enterobacter_ludwigii_UW5__.RAST.CDS.2251) | -

Subsystem: Pyrimidine synthesis